A KEGG organism pathway
Organism: Desulfomicrobium orale (Prokaryotes > Bacteria > Thermodesulfobacteriota > Desulfomicrobium)
The steps and any description are KEGG's general ones. This genome's genes are matched to them by orthology.

[Reaction sequence 1]
1. UDP-glucose => UDP-glucuronate. UDP-glucose + H2O + 2 NAD+ <=> UDP-glucuronate + 2 NADH + 2 H+ (R00286, EC 1.1.1.22). Catalysed by UDPglucose 6-dehydrogenase: AXF15_12860.
2. UDP-glucuronate <=> UDP-D-galacturonate (R01385, EC 5.1.3.6). Catalysed by UDP-glucuronate 4-epimerase: AXF15_03465.

Name of this pathway: Ascorbate and aldarate metabolism - Desulfomicrobium orale
KEGG pathway doa00053
Class: Metabolism > Carbohydrate metabolism

[Modules complete in this genome]
  UDP-GlcA/GalA biosynthesis, UDP-Glc => UDP-GlcA => UDP-GalA (M00999)
